# Nitrotoluene degradation - Pseudomonas brenneri
KEGG pathway pbre00633
Organism: Pseudomonas brenneri (Prokaryotes > Bacteria > other Gammaproteobacteria > Pseudomonas)
Genes are placed on KEGG's reference pathway by orthology. The organism may not use every step.
Class: Metabolism > Xenobiotics biodegradation and metabolism

[Reactions]
- Trinitrotoluene => 4-Hydroxylamino-2,6-dinitrotoluene. Trinitrotoluene + 2 NADPH + 2 H+ <=> 4-Hydroxylamino-2,6-dinitrotoluene + 2 NADP+ + H2O (R08014, EC 1.-.-.-). Catalysed by nitroreductase / dihydropteridine reductase: QDY63_17110; N-ethylmaleimide reductase: QDY63_06710, QDY63_09760, QDY63_10215, QDY63_13860.
- Trinitrotoluene => 4-Hydroxylamino-2,6-dinitrotoluene. Trinitrotoluene + 2 NADH + 2 H+ <=> 4-Hydroxylamino-2,6-dinitrotoluene + 2 NAD+ + H2O (R08017, EC 1.-.-.-). Catalysed by nitroreductase / dihydropteridine reductase: QDY63_17110; N-ethylmaleimide reductase: QDY63_06710, QDY63_09760, QDY63_10215, QDY63_13860.
- Trinitrotoluene => 2-Hydroxylamino-4,6-dinitrotoluene. Trinitrotoluene + 2 NADH + 2 H+ <=> 2-Hydroxylamino-4,6-dinitrotoluene + 2 NAD+ + H2O (R08042, EC 1.-.-.-). Catalysed by nitroreductase / dihydropteridine reductase: QDY63_17110; N-ethylmaleimide reductase: QDY63_06710, QDY63_09760, QDY63_10215, QDY63_13860.
